Ribosome biogenesis in eukaryotes - Ignicoccus pacificus
KEGG pathway ipc03008
Organism: Ignicoccus pacificus (Prokaryotes > Archaea > Thermoproteota > Ignicoccus)
Genes are placed on KEGG's reference pathway by orthology. The organism may not use every step.
Class: Genetic Information Processing > Translation

Genes:
- IPA_04945: C/D box methylation guide ribonucleoprotein complex aNOP56 subunit [K14564]
- IPA_06840: ribosome biogenesis protein Nop10 [K11130]
- IPA_03120: 16S rRNA methyltransferase [K14568; EC 2.1.1.260]
- IPA_03485: 16S rRNA methyltransferase [K14568; EC 2.1.1.260]
- IPA_01065: ribonuclease P [K03538; EC 3.1.26.5]
- IPA_08770: translation initiation factor 6 [K03264]
- IPA_09465: RNA-associated protein [K14574]
- IPA_01490: serine/threonine protein kinase [K07178; EC 2.7.11.1]
- IPA_04210: serine/threonine kinase [K07179; EC 2.7.11.1]
